Regulon: Lj0g3v0083039 targets (part 2 of 4)
Species: Lotus japonicus
Database: PlantRegMap
Method: promoter scan with the factor's binding motif, no further support

Genes with the motif in their promoter, continued:
Lj0g3v0216419 Lj0g3v0216599 Lj0g3v0216609 Lj0g3v0216759 Lj0g3v0216859 Lj0g3v0216909 Lj0g3v0217539 Lj0g3v0217549 Lj0g3v0217649 Lj0g3v0217689 Lj0g3v0217739 Lj0g3v0218359 Lj0g3v0218599 Lj0g3v0218649 Lj0g3v0218669 Lj0g3v0218769 Lj0g3v0218799 Lj0g3v0218849 Lj0g3v0218939 Lj0g3v0219069 Lj0g3v0219139 Lj0g3v0219179 Lj0g3v0219209 Lj0g3v0219269 Lj0g3v0219289
Lj0g3v0219299 Lj0g3v0219309 Lj0g3v0219479 Lj0g3v0219539 Lj0g3v0219699 Lj0g3v0219749 Lj0g3v0219799 Lj0g3v0219809 Lj0g3v0219819 Lj0g3v0219839 Lj0g3v0219949 Lj0g3v0220039 Lj0g3v0220099 Lj0g3v0220109 Lj0g3v0220359 Lj0g3v0220429 Lj0g3v0220559 Lj0g3v0220579 Lj0g3v0220589 Lj0g3v0220849 Lj0g3v0221079 Lj0g3v0221089 Lj0g3v0221169 Lj0g3v0221289 Lj0g3v0221579
Lj0g3v0221599 Lj0g3v0221629 Lj0g3v0221949 Lj0g3v0221969 Lj0g3v0222029 Lj0g3v0222309 Lj0g3v0222529 Lj0g3v0222539 Lj0g3v0222949 Lj0g3v0223319 Lj0g3v0223459 Lj0g3v0223749 Lj0g3v0223939 Lj0g3v0224209 Lj0g3v0224329 Lj0g3v0224409 Lj0g3v0224449 Lj0g3v0224469 Lj0g3v0224499 Lj0g3v0224539 Lj0g3v0224549 Lj0g3v0224649 Lj0g3v0224669 Lj0g3v0224679 Lj0g3v0225249
Lj0g3v0225269 Lj0g3v0225279 Lj0g3v0225289 Lj0g3v0225319 Lj0g3v0225329 Lj0g3v0225559 Lj0g3v0225649 Lj0g3v0225719 Lj0g3v0225889 Lj0g3v0225909 Lj0g3v0225929 Lj0g3v0225999 Lj0g3v0226099 Lj0g3v0226399 Lj0g3v0226579 Lj0g3v0226659 Lj0g3v0226809 Lj0g3v0226839 Lj0g3v0227099 Lj0g3v0227399 Lj0g3v0227409 Lj0g3v0227439 Lj0g3v0227739 Lj0g3v0227809 Lj0g3v0227919
Lj0g3v0227979 Lj0g3v0228069 Lj0g3v0228249 Lj0g3v0228309 Lj0g3v0228349 Lj0g3v0228379 Lj0g3v0228399 Lj0g3v0228459 Lj0g3v0228559 Lj0g3v0228639 Lj0g3v0228739 Lj0g3v0228769 Lj0g3v0228799 Lj0g3v0228809 Lj0g3v0228819 Lj0g3v0228969 Lj0g3v0229289 Lj0g3v0229369 Lj0g3v0229519 Lj0g3v0229569 Lj0g3v0229799 Lj0g3v0229819 Lj0g3v0230059 Lj0g3v0230509 Lj0g3v0230629
Lj0g3v0230739 Lj0g3v0230809 Lj0g3v0230869 Lj0g3v0230999 Lj0g3v0231059 Lj0g3v0231209 Lj0g3v0231219 Lj0g3v0231289 Lj0g3v0231349 Lj0g3v0231429 Lj0g3v0231519 Lj0g3v0231699 Lj0g3v0231749 Lj0g3v0231989 Lj0g3v0232549 Lj0g3v0232599 Lj0g3v0232639 Lj0g3v0233289 Lj0g3v0233559 Lj0g3v0233629 Lj0g3v0233639 Lj0g3v0233879 Lj0g3v0234149 Lj0g3v0234159 Lj0g3v0234399
Lj0g3v0234529 Lj0g3v0234819 Lj0g3v0234859 Lj0g3v0234929 Lj0g3v0235079 Lj0g3v0235089 Lj0g3v0235099 Lj0g3v0235119 Lj0g3v0235139 Lj0g3v0235149 Lj0g3v0235249 Lj0g3v0235279 Lj0g3v0235579 Lj0g3v0235589 Lj0g3v0235669 Lj0g3v0235789 Lj0g3v0235799 Lj0g3v0235909 Lj0g3v0235919 Lj0g3v0235939 Lj0g3v0236189 Lj0g3v0236349 Lj0g3v0236519 Lj0g3v0236589 Lj0g3v0236599
Lj0g3v0236609 Lj0g3v0236649 Lj0g3v0236969 Lj0g3v0237029 Lj0g3v0237039 Lj0g3v0237369 Lj0g3v0237399 Lj0g3v0237509 Lj0g3v0237719 Lj0g3v0237779 Lj0g3v0238179 Lj0g3v0238569 Lj0g3v0238629 Lj0g3v0238649 Lj0g3v0238999 Lj0g3v0239099 Lj0g3v0239119 Lj0g3v0239549 Lj0g3v0239709 Lj0g3v0239889 Lj0g3v0239919 Lj0g3v0240189 Lj0g3v0240209 Lj0g3v0240309 Lj0g3v0240429
Lj0g3v0240529 Lj0g3v0240539 Lj0g3v0240549 Lj0g3v0240769 Lj0g3v0240849 Lj0g3v0241069 Lj0g3v0241079 Lj0g3v0241089 Lj0g3v0241099 Lj0g3v0241169 Lj0g3v0241189 Lj0g3v0241199 Lj0g3v0241229 Lj0g3v0241249 Lj0g3v0241269 Lj0g3v0241339 Lj0g3v0241399 Lj0g3v0241439 Lj0g3v0241469 Lj0g3v0241899 Lj0g3v0241989 Lj0g3v0242029 Lj0g3v0242039 Lj0g3v0242049 Lj0g3v0242059
Lj0g3v0242139 Lj0g3v0242209 Lj0g3v0242359 Lj0g3v0242369 Lj0g3v0242379 Lj0g3v0242519 Lj0g3v0242669 Lj0g3v0242719 Lj0g3v0242779 Lj0g3v0242799 Lj0g3v0242809 Lj0g3v0242869 Lj0g3v0242919 Lj0g3v0243009 Lj0g3v0243059 Lj0g3v0243159 Lj0g3v0243169 Lj0g3v0243259 Lj0g3v0243619 Lj0g3v0243639 Lj0g3v0243669 Lj0g3v0243809 Lj0g3v0243839 Lj0g3v0243849 Lj0g3v0243919
Lj0g3v0244089 Lj0g3v0244109 Lj0g3v0244119 Lj0g3v0244179 Lj0g3v0244269 Lj0g3v0244309 Lj0g3v0244319 Lj0g3v0244419 Lj0g3v0244449 Lj0g3v0244459 Lj0g3v0244529 Lj0g3v0245069 Lj0g3v0245279 Lj0g3v0245299 Lj0g3v0245349 Lj0g3v0245389 Lj0g3v0245469 Lj0g3v0245499 Lj0g3v0246189 Lj0g3v0246399 Lj0g3v0246589 Lj0g3v0246749 Lj0g3v0246929 Lj0g3v0247009 Lj0g3v0247169
Lj0g3v0247339 Lj0g3v0247439 Lj0g3v0247509 Lj0g3v0247549 Lj0g3v0247609 Lj0g3v0247699 Lj0g3v0247909 Lj0g3v0248019 Lj0g3v0248059 Lj0g3v0248289 Lj0g3v0248349 Lj0g3v0248759 Lj0g3v0248799 Lj0g3v0248909 Lj0g3v0248999 Lj0g3v0249009 Lj0g3v0249059 Lj0g3v0249119 Lj0g3v0249299 Lj0g3v0249329 Lj0g3v0249409 Lj0g3v0249419 Lj0g3v0249429 Lj0g3v0249439 Lj0g3v0249509
Lj0g3v0249609 Lj0g3v0249859 Lj0g3v0249889 Lj0g3v0249959 Lj0g3v0249969 Lj0g3v0250089 Lj0g3v0250169 Lj0g3v0250209 Lj0g3v0250279 Lj0g3v0250339 Lj0g3v0250379 Lj0g3v0250389 Lj0g3v0250499 Lj0g3v0250639 Lj0g3v0251069 Lj0g3v0251179 Lj0g3v0251259 Lj0g3v0251339 Lj0g3v0251369 Lj0g3v0251409 Lj0g3v0251789 Lj0g3v0251949 Lj0g3v0252129 Lj0g3v0252349 Lj0g3v0252439
Lj0g3v0253099 Lj0g3v0253109 Lj0g3v0253259 Lj0g3v0253299 Lj0g3v0253319 Lj0g3v0253329 Lj0g3v0253339 Lj0g3v0253399 Lj0g3v0253409 Lj0g3v0254119 Lj0g3v0254199 Lj0g3v0254209 Lj0g3v0254309 Lj0g3v0254479 Lj0g3v0254539 Lj0g3v0254549 Lj0g3v0254849 Lj0g3v0254879 Lj0g3v0254889 Lj0g3v0254909 Lj0g3v0254929 Lj0g3v0254999 Lj0g3v0255009 Lj0g3v0255119 Lj0g3v0255199
Lj0g3v0255219 Lj0g3v0255299 Lj0g3v0255379 Lj0g3v0255559 Lj0g3v0255669 Lj0g3v0255769 Lj0g3v0256179 Lj0g3v0256219 Lj0g3v0256629 Lj0g3v0256709 Lj0g3v0256729 Lj0g3v0256739 Lj0g3v0256779 Lj0g3v0256799 Lj0g3v0256859 Lj0g3v0256949 Lj0g3v0256969 Lj0g3v0257049 Lj0g3v0257219 Lj0g3v0257319 Lj0g3v0257379 Lj0g3v0257409 Lj0g3v0257419 Lj0g3v0257509 Lj0g3v0257529
Lj0g3v0257649 Lj0g3v0257699 Lj0g3v0257709 Lj0g3v0257839 Lj0g3v0257979 Lj0g3v0258029 Lj0g3v0258039 Lj0g3v0258049 Lj0g3v0258079 Lj0g3v0258099 Lj0g3v0258589 Lj0g3v0258599 Lj0g3v0258639 Lj0g3v0258719 Lj0g3v0258859 Lj0g3v0258919 Lj0g3v0259069 Lj0g3v0259229 Lj0g3v0259419 Lj0g3v0259499 Lj0g3v0259689 Lj0g3v0259739 Lj0g3v0259819 Lj0g3v0259869 Lj0g3v0259939
Lj0g3v0259949 Lj0g3v0260039 Lj0g3v0260099 Lj0g3v0260109 Lj0g3v0260289 Lj0g3v0260379 Lj0g3v0260509 Lj0g3v0260519 Lj0g3v0261389 Lj0g3v0261439 Lj0g3v0261519 Lj0g3v0261669 Lj0g3v0261819 Lj0g3v0261829 Lj0g3v0261859 Lj0g3v0261909 Lj0g3v0261969 Lj0g3v0262109 Lj0g3v0262199 Lj0g3v0262679 Lj0g3v0262719 Lj0g3v0262849 Lj0g3v0262909 Lj0g3v0262929 Lj0g3v0262989
Lj0g3v0263109 Lj0g3v0263119 Lj0g3v0263149 Lj0g3v0263179 Lj0g3v0263199 Lj0g3v0263249 Lj0g3v0263269 Lj0g3v0263309 Lj0g3v0263409 Lj0g3v0263469 Lj0g3v0263479 Lj0g3v0263529 Lj0g3v0263539 Lj0g3v0263649 Lj0g3v0263669 Lj0g3v0263849 Lj0g3v0263909 Lj0g3v0263919 Lj0g3v0263949 Lj0g3v0264119 Lj0g3v0264169 Lj0g3v0264209 Lj0g3v0264379 Lj0g3v0264389 Lj0g3v0264399
Lj0g3v0264709 Lj0g3v0264799 Lj0g3v0264819 Lj0g3v0264849 Lj0g3v0264989 Lj0g3v0265049 Lj0g3v0265139 Lj0g3v0265169 Lj0g3v0265189 Lj0g3v0265249 Lj0g3v0265319 Lj0g3v0265329 Lj0g3v0265499 Lj0g3v0265559 Lj0g3v0265719 Lj0g3v0265789 Lj0g3v0265849 Lj0g3v0265869 Lj0g3v0266329 Lj0g3v0266619 Lj0g3v0266709 Lj0g3v0266809 Lj0g3v0266839 Lj0g3v0266849 Lj0g3v0267039
Lj0g3v0267089 Lj0g3v0267289 Lj0g3v0267329 Lj0g3v0267339 Lj0g3v0267349 Lj0g3v0267399 Lj0g3v0267549 Lj0g3v0267649 Lj0g3v0268119 Lj0g3v0268149 Lj0g3v0268169 Lj0g3v0268319 Lj0g3v0268339 Lj0g3v0268529 Lj0g3v0268749 Lj0g3v0268799 Lj0g3v0268909 Lj0g3v0268999 Lj0g3v0269099 Lj0g3v0269449 Lj0g3v0269689 Lj0g3v0269769 Lj0g3v0269779 Lj0g3v0269799 Lj0g3v0269999
Lj0g3v0270069 Lj0g3v0270079 Lj0g3v0270129 Lj0g3v0270229 Lj0g3v0270239 Lj0g3v0270299 Lj0g3v0270389 Lj0g3v0270869 Lj0g3v0270969 Lj0g3v0271129 Lj0g3v0271139 Lj0g3v0271219 Lj0g3v0271239 Lj0g3v0271259 Lj0g3v0271359 Lj0g3v0271369 Lj0g3v0271419 Lj0g3v0271439 Lj0g3v0271469 Lj0g3v0271529 Lj0g3v0271539 Lj0g3v0271689 Lj0g3v0271769 Lj0g3v0271889 Lj0g3v0271949
Lj0g3v0272039 Lj0g3v0272169 Lj0g3v0272249 Lj0g3v0272449 Lj0g3v0272639 Lj0g3v0272799 Lj0g3v0272869 Lj0g3v0273119 Lj0g3v0273299 Lj0g3v0273499 Lj0g3v0273539 Lj0g3v0273719 Lj0g3v0273749 Lj0g3v0273759 Lj0g3v0273909 Lj0g3v0274029 Lj0g3v0274089 Lj0g3v0274119 Lj0g3v0274129 Lj0g3v0274169 Lj0g3v0274219 Lj0g3v0274249 Lj0g3v0274259 Lj0g3v0274389 Lj0g3v0274399
Lj0g3v0274419 Lj0g3v0274599 Lj0g3v0274759 Lj0g3v0274769 Lj0g3v0274859 Lj0g3v0274889 Lj0g3v0274949 Lj0g3v0274969 Lj0g3v0275089 Lj0g3v0275099 Lj0g3v0275199 Lj0g3v0275309 Lj0g3v0275329 Lj0g3v0275359 Lj0g3v0275459 Lj0g3v0275689 Lj0g3v0275709 Lj0g3v0275759 Lj0g3v0275819 Lj0g3v0276009 Lj0g3v0276089 Lj0g3v0276209 Lj0g3v0276229 Lj0g3v0276249 Lj0g3v0276349
Lj0g3v0276469 Lj0g3v0276489 Lj0g3v0276659 Lj0g3v0276819 Lj0g3v0276849 Lj0g3v0276869 Lj0g3v0276939 Lj0g3v0276949 Lj0g3v0276959 Lj0g3v0277039 Lj0g3v0277059 Lj0g3v0277349 Lj0g3v0277399 Lj0g3v0277569 Lj0g3v0277579 Lj0g3v0277709 Lj0g3v0277959 Lj0g3v0278089 Lj0g3v0278099 Lj0g3v0278139 Lj0g3v0278249 Lj0g3v0278259 Lj0g3v0278319 Lj0g3v0278579 Lj0g3v0278659
Lj0g3v0278669 Lj0g3v0278799 Lj0g3v0278809 Lj0g3v0278819 Lj0g3v0278839 Lj0g3v0278849 Lj0g3v0278869 Lj0g3v0279049 Lj0g3v0279179 Lj0g3v0279199 Lj0g3v0279309 Lj0g3v0279389 Lj0g3v0279569 Lj0g3v0279579 Lj0g3v0279629 Lj0g3v0279639 Lj0g3v0279809 Lj0g3v0279859 Lj0g3v0279869 Lj0g3v0279959 Lj0g3v0280039 Lj0g3v0280049 Lj0g3v0280449 Lj0g3v0280479 Lj0g3v0280639
Lj0g3v0280759 Lj0g3v0281109 Lj0g3v0281289 Lj0g3v0281409 Lj0g3v0281419 Lj0g3v0281679 Lj0g3v0282069 Lj0g3v0282109 Lj0g3v0282219 Lj0g3v0282239 Lj0g3v0282399 Lj0g3v0282409 Lj0g3v0282419 Lj0g3v0282739 Lj0g3v0282779 Lj0g3v0282789 Lj0g3v0282879 Lj0g3v0282939 Lj0g3v0282969 Lj0g3v0283109 Lj0g3v0283129 Lj0g3v0283159 Lj0g3v0283189 Lj0g3v0283259 Lj0g3v0283279
Lj0g3v0283509 Lj0g3v0283539 Lj0g3v0283959 Lj0g3v0284119 Lj0g3v0284209 Lj0g3v0284259 Lj0g3v0284269 Lj0g3v0284319 Lj0g3v0284599 Lj0g3v0284719 Lj0g3v0284789 Lj0g3v0284809 Lj0g3v0284969 Lj0g3v0285039 Lj0g3v0285049 Lj0g3v0285069 Lj0g3v0285099 Lj0g3v0285159 Lj0g3v0285219 Lj0g3v0285509 Lj0g3v0285569 Lj0g3v0285599 Lj0g3v0285889 Lj0g3v0286469 Lj0g3v0286479
Lj0g3v0286799 Lj0g3v0286839 Lj0g3v0286919 Lj0g3v0287459 Lj0g3v0287659 Lj0g3v0287679 Lj0g3v0287719 Lj0g3v0287739 Lj0g3v0287749 Lj0g3v0287839 Lj0g3v0287909 Lj0g3v0288059 Lj0g3v0288129 Lj0g3v0288229 Lj0g3v0288279 Lj0g3v0288329 Lj0g3v0288419 Lj0g3v0288489 Lj0g3v0288559 Lj0g3v0288569 Lj0g3v0288579 Lj0g3v0288589 Lj0g3v0288609 Lj0g3v0288639 Lj0g3v0288779
Lj1g3v0001040 Lj1g3v0002090 Lj1g3v0013230 Lj1g3v0013260 Lj1g3v0013400 Lj1g3v0014470 Lj1g3v0016530 Lj1g3v0037720 Lj1g3v0037730 Lj1g3v0037750 Lj1g3v0037780 Lj1g3v0037790 Lj1g3v0037800 Lj1g3v0047820 Lj1g3v0047830 Lj1g3v0052060 Lj1g3v0052200 Lj1g3v0052320 Lj1g3v0052490 Lj1g3v0053660 Lj1g3v0095050 Lj1g3v0095070 Lj1g3v0095150 Lj1g3v0095210 Lj1g3v0096380
Lj1g3v0112640 Lj1g3v0112680 Lj1g3v0112900 Lj1g3v0112910 Lj1g3v0112960 Lj1g3v0112980 Lj1g3v0114200 Lj1g3v0114220 Lj1g3v0116390 Lj1g3v0116680 Lj1g3v0116700 Lj1g3v0117760 Lj1g3v0117810 Lj1g3v0128840 Lj1g3v0128890 Lj1g3v0129840 Lj1g3v0131270 Lj1g3v0178910 Lj1g3v0183020 Lj1g3v0193140 Lj1g3v0203200 Lj1g3v0224260 Lj1g3v0244370 Lj1g3v0244400 Lj1g3v0244500
Lj1g3v0244720 Lj1g3v0244730 Lj1g3v0246840 Lj1g3v0246850 Lj1g3v0250030 Lj1g3v0250080 Lj1g3v0250130 Lj1g3v0261830 Lj1g3v0262010 Lj1g3v0265410 Lj1g3v0268870 Lj1g3v0268990 Lj1g3v0269000 Lj1g3v0269020 Lj1g3v0269110 Lj1g3v0269150 Lj1g3v0270560 Lj1g3v0294720 Lj1g3v0317980 Lj1g3v0318040 Lj1g3v0318140 Lj1g3v0318290 Lj1g3v0318340 Lj1g3v0318350 Lj1g3v0318460
Lj1g3v0318470 Lj1g3v0318480 Lj1g3v0318490 Lj1g3v0318540 Lj1g3v0318580 Lj1g3v0318680 Lj1g3v0318690 Lj1g3v0318710 Lj1g3v0362060 Lj1g3v0364110 Lj1g3v0385310 Lj1g3v0385580 Lj1g3v0395690 Lj1g3v0395710 Lj1g3v0395720 Lj1g3v0395770 Lj1g3v0395850 Lj1g3v0409010 Lj1g3v0411260 Lj1g3v0411290 Lj1g3v0411300 Lj1g3v0411340 Lj1g3v0411380 Lj1g3v0411390 Lj1g3v0411400
Lj1g3v0411410 Lj1g3v0411490 Lj1g3v0411500 Lj1g3v0415110 Lj1g3v0415120 Lj1g3v0415140 Lj1g3v0415210 Lj1g3v0415220 Lj1g3v0415240 Lj1g3v0415310 Lj1g3v0415320 Lj1g3v0415410 Lj1g3v0415470 Lj1g3v0415700 Lj1g3v0415710 Lj1g3v0415730 Lj1g3v0415740 Lj1g3v0415760 Lj1g3v0416030 Lj1g3v0416180 Lj1g3v0416230 Lj1g3v0416300 Lj1g3v0416410 Lj1g3v0426420 Lj1g3v0426630
Lj1g3v0426800 Lj1g3v0448970 Lj1g3v0465560 Lj1g3v0465590 Lj1g3v0465600 Lj1g3v0476730 Lj1g3v0489000 Lj1g3v0489020 Lj1g3v0524400 Lj1g3v0525420 Lj1g3v0526490 Lj1g3v0526510 Lj1g3v0526530 Lj1g3v0526560 Lj1g3v0569370 Lj1g3v0579420 Lj1g3v0579430 Lj1g3v0579460 Lj1g3v0579590 Lj1g3v0579660 Lj1g3v0579710 Lj1g3v0579750 Lj1g3v0589850 Lj1g3v0589900 Lj1g3v0591050
Lj1g3v0592070 Lj1g3v0592080 Lj1g3v0592090 Lj1g3v0592100 Lj1g3v0592110 Lj1g3v0593130 Lj1g3v0593580 Lj1g3v0593710 Lj1g3v0606250 Lj1g3v0606280 Lj1g3v0606350 Lj1g3v0606360 Lj1g3v0606380 Lj1g3v0626400 Lj1g3v0627540 Lj1g3v0627570 Lj1g3v0627680 Lj1g3v0638700 Lj1g3v0639790 Lj1g3v0639800 Lj1g3v0651960 Lj1g3v0652000 Lj1g3v0672350 Lj1g3v0672630 Lj1g3v0682850
Lj1g3v0683930 Lj1g3v0695100 Lj1g3v0705210 Lj1g3v0705300 Lj1g3v0705340 Lj1g3v0705380 Lj1g3v0705390 Lj1g3v0705410 Lj1g3v0705420 Lj1g3v0705440 Lj1g3v0715470 Lj1g3v0715490 Lj1g3v0715570 Lj1g3v0715580 Lj1g3v0725840 Lj1g3v0725850 Lj1g3v0748060 Lj1g3v0749150 Lj1g3v0764450 Lj1g3v0764460 Lj1g3v0775800 Lj1g3v0785850 Lj1g3v0785970 Lj1g3v0786000 Lj1g3v0786050
Lj1g3v0786130 Lj1g3v0808640 Lj1g3v0811900 Lj1g3v0811910 Lj1g3v0814990 Lj1g3v0841330 Lj1g3v0841370 Lj1g3v0841440 Lj1g3v0841460 Lj1g3v0841470 Lj1g3v0841550 Lj1g3v0841570 Lj1g3v0841640 Lj1g3v0861750 Lj1g3v0861780 Lj1g3v0874020 Lj1g3v0874170 Lj1g3v0874180 Lj1g3v0874280 Lj1g3v0874300 Lj1g3v0874330 Lj1g3v0885530 Lj1g3v0898710 Lj1g3v0898730 Lj1g3v0898810
Lj1g3v0913110 Lj1g3v0913130 Lj1g3v0913200 Lj1g3v0913220 Lj1g3v0913230 Lj1g3v0913240 Lj1g3v0937450 Lj1g3v0948640 Lj1g3v0948650 Lj1g3v0948690 Lj1g3v0948740 Lj1g3v0948750 Lj1g3v0948760 Lj1g3v0948770 Lj1g3v0948780 Lj1g3v0969930 Lj1g3v0969950 Lj1g3v0984110 Lj1g3v0984220 Lj1g3v0984230 Lj1g3v0984240 Lj1g3v0984300 Lj1g3v0984320 Lj1g3v0984350 Lj1g3v0984510
Lj1g3v0984540 Lj1g3v0984580 Lj1g3v0984620 Lj1g3v0998740 Lj1g3v1008760 Lj1g3v1008840 Lj1g3v1033240 Lj1g3v1034270 Lj1g3v1036320 Lj1g3v1039380 Lj1g3v1049410 Lj1g3v1062530 Lj1g3v1062540 Lj1g3v1063590 Lj1g3v1077730 Lj1g3v1078900 Lj1g3v1078910 Lj1g3v1078920 Lj1g3v1079200 Lj1g3v1079340 Lj1g3v1079500 Lj1g3v1079550 Lj1g3v1090970 Lj1g3v1090980 Lj1g3v1091040
Lj1g3v1091160 Lj1g3v1091230 Lj1g3v1091260 Lj1g3v1091290 Lj1g3v1091350 Lj1g3v1091490 Lj1g3v1091510 Lj1g3v1091540 Lj1g3v1091550 Lj1g3v1092710 Lj1g3v1123950 Lj1g3v1134080 Lj1g3v1134100 Lj1g3v1134110 Lj1g3v1134160 Lj1g3v1135200 Lj1g3v1147480 Lj1g3v1147530 Lj1g3v1147540 Lj1g3v1147550 Lj1g3v1147590 Lj1g3v1169720 Lj1g3v1169740 Lj1g3v1180820 Lj1g3v1180840
Lj1g3v1182040 Lj1g3v1182290 Lj1g3v1183450 Lj1g3v1183460 Lj1g3v1183620 Lj1g3v1207740 Lj1g3v1207760 Lj1g3v1207870 Lj1g3v1219100 Lj1g3v1219120 Lj1g3v1222330 Lj1g3v1222430 Lj1g3v1222440 Lj1g3v1222530 Lj1g3v1233770 Lj1g3v1288020 Lj1g3v1289220 Lj1g3v1289290 Lj1g3v1290350 Lj1g3v1290370 Lj1g3v1290410 Lj1g3v1290440 Lj1g3v1290520 Lj1g3v1300580 Lj1g3v1300600
Lj1g3v1301650 Lj1g3v1303690 Lj1g3v1316860 Lj1g3v1318050 Lj1g3v1318330 Lj1g3v1353680 Lj1g3v1357880 Lj1g3v1357970 Lj1g3v1362050 Lj1g3v1363180 Lj1g3v1363200 Lj1g3v1363400 Lj1g3v1364470 Lj1g3v1374530 Lj1g3v1374540 Lj1g3v1374560 Lj1g3v1375610 Lj1g3v1378690 Lj1g3v1378700 Lj1g3v1380910 Lj1g3v1380950 Lj1g3v1380980 Lj1g3v1384110 Lj1g3v1385150 Lj1g3v1385160
Lj1g3v1386390 Lj1g3v1386420 Lj1g3v1386870 Lj1g3v1386890 Lj1g3v1386900 Lj1g3v1387010 Lj1g3v1387020.2 Lj1g3v1388100 Lj1g3v1409270 Lj1g3v1442440 Lj1g3v1442450 Lj1g3v1442750 Lj1g3v1454030 Lj1g3v1464160 Lj1g3v1466220 Lj1g3v1476250 Lj1g3v1478300 Lj1g3v1479430 Lj1g3v1479440 Lj1g3v1480640 Lj1g3v1503600 Lj1g3v1513630 Lj1g3v1525850 Lj1g3v1525950 Lj1g3v1526050
Lj1g3v1526130 Lj1g3v1527410 Lj1g3v1527420 Lj1g3v1527430 Lj1g3v1548700 Lj1g3v1548760 Lj1g3v1548790 Lj1g3v1548920 Lj1g3v1558960 Lj1g3v1560330 Lj1g3v1585710 Lj1g3v1596930 Lj1g3v1596940 Lj1g3v1596970 Lj1g3v1598110 Lj1g3v1625440 Lj1g3v1638660 Lj1g3v1649060 Lj1g3v1650170 Lj1g3v1650210 Lj1g3v1720030 Lj1g3v1720040 Lj1g3v1720060 Lj1g3v1720070 Lj1g3v1732340
Lj1g3v1733480 Lj1g3v1733510 Lj1g3v1767780 Lj1g3v1779010 Lj1g3v1779040 Lj1g3v1781090 Lj1g3v1781110 Lj1g3v1784230 Lj1g3v1785490 Lj1g3v1785500 Lj1g3v1785510 Lj1g3v1785520 Lj1g3v1785680 Lj1g3v1785700 Lj1g3v1785810 Lj1g3v1785930 Lj1g3v1786010 Lj1g3v1786160 Lj1g3v1786350 Lj1g3v1787440 Lj1g3v1787480 Lj1g3v1787660 Lj1g3v1787740 Lj1g3v1787850 Lj1g3v1787870
Lj1g3v1787940 Lj1g3v1787950 Lj1g3v1787980 Lj1g3v1788010 Lj1g3v1788080 Lj1g3v1788100 Lj1g3v1788110 Lj1g3v1788130 Lj1g3v1788280 Lj1g3v1788360 Lj1g3v1788400 Lj1g3v1798460 Lj1g3v1798520 Lj1g3v1810050 Lj1g3v1811180 Lj1g3v1815500 Lj1g3v1815530 Lj1g3v1820930 Lj1g3v1821070 Lj1g3v1821080 Lj1g3v1831150 Lj1g3v1853300 Lj1g3v1853310 Lj1g3v1857400 Lj1g3v1857430
Lj1g3v1901610 Lj1g3v1912870 Lj1g3v1929090 Lj1g3v1929140 Lj1g3v1931330 Lj1g3v1931360 Lj1g3v1932480 Lj1g3v1932490 Lj1g3v1932570 Lj1g3v1932840 Lj1g3v1966210 Lj1g3v1966250 Lj1g3v1967290 Lj1g3v1968380 Lj1g3v1991560 Lj1g3v1991570 Lj1g3v1991620 Lj1g3v1991800 Lj1g3v2001850 Lj1g3v2012950 Lj1g3v2012980 Lj1g3v2012990 Lj1g3v2023020 Lj1g3v2035070 Lj1g3v2035100
Lj1g3v2035180 Lj1g3v2035180.4 Lj1g3v2035230 Lj1g3v2035240 Lj1g3v2035260 Lj1g3v2035290 Lj1g3v2035300 Lj1g3v2035310 Lj1g3v2035320 Lj1g3v2036330 Lj1g3v2036350 Lj1g3v2036400 Lj1g3v2036550 Lj1g3v2063060 Lj1g3v2063170 Lj1g3v2063270 Lj1g3v2064300 Lj1g3v2065420 Lj1g3v2067530 Lj1g3v2068730 Lj1g3v2068780 Lj1g3v2068830 Lj1g3v2070910 Lj1g3v2093170 Lj1g3v2095530
Lj1g3v2095600 Lj1g3v2095720 Lj1g3v2095760 Lj1g3v2095800 Lj1g3v2096030 Lj1g3v2096040 Lj1g3v2096050 Lj1g3v2096070 Lj1g3v2096170 Lj1g3v2096220 Lj1g3v2100400 Lj1g3v2124820 Lj1g3v2124870 Lj1g3v2124880 Lj1g3v2124890 Lj1g3v2124910 Lj1g3v2125960 Lj1g3v2126060 Lj1g3v2126220 Lj1g3v2139700 Lj1g3v2140790 Lj1g3v2140890 Lj1g3v2141070 Lj1g3v2143330 Lj1g3v2143340
Lj1g3v2143350 Lj1g3v2143380 Lj1g3v2153430 Lj1g3v2155510 Lj1g3v2155520 Lj1g3v2156580 Lj1g3v2157680 Lj1g3v2159720 Lj1g3v2162770 Lj1g3v2172920 Lj1g3v2173060 Lj1g3v2184150 Lj1g3v2217460 Lj1g3v2239510 Lj1g3v2249530 Lj1g3v2250560 Lj1g3v2252640 Lj1g3v2253650 Lj1g3v2253680 Lj1g3v2264810 Lj1g3v2267200 Lj1g3v2267290 Lj1g3v2267310 Lj1g3v2268330 Lj1g3v2269480
Lj1g3v2279490 Lj1g3v2280630 Lj1g3v2281700 Lj1g3v2294930 Lj1g3v2294940 Lj1g3v2295200 Lj1g3v2296360 Lj1g3v2296510 Lj1g3v2300670 Lj1g3v2300710 Lj1g3v2300840 Lj1g3v2301860 Lj1g3v2301870 Lj1g3v2301880 Lj1g3v2326650 Lj1g3v2370090 Lj1g3v2372360 Lj1g3v2373520 Lj1g3v2373530 Lj1g3v2373540 Lj1g3v2373550 Lj1g3v2373560 Lj1g3v2373570 Lj1g3v2373680 Lj1g3v2375870
Lj1g3v2393270 Lj1g3v2393290 Lj1g3v2416600 Lj1g3v2416610 Lj1g3v2416620 Lj1g3v2419710 Lj1g3v2446010 Lj1g3v2446030 Lj1g3v2447060 Lj1g3v2471250 Lj1g3v2512570 Lj1g3v2512600 Lj1g3v2512620 Lj1g3v2512700 Lj1g3v2533770 Lj1g3v2534820 Lj1g3v2534840 Lj1g3v2534850 Lj1g3v2534860 Lj1g3v2534870 Lj1g3v2536180 Lj1g3v2536190 Lj1g3v2559470 Lj1g3v2580570 Lj1g3v2580600
Lj1g3v2580610 Lj1g3v2580630 Lj1g3v2580670 Lj1g3v2580740 Lj1g3v2580760 Lj1g3v2581000 Lj1g3v2581020 Lj1g3v2581030 Lj1g3v2581040 Lj1g3v2581060 Lj1g3v2581100 Lj1g3v2582190 Lj1g3v2582260 Lj1g3v2582350 Lj1g3v2584520 Lj1g3v2596960 Lj1g3v2608080 Lj1g3v2608170 Lj1g3v2609220 Lj1g3v2611460 Lj1g3v2611470 Lj1g3v2611480 Lj1g3v2611500 Lj1g3v2611540 Lj1g3v2611550
Lj1g3v2611640 Lj1g3v2612700 Lj1g3v2624850 Lj1g3v2625900 Lj1g3v2625980 Lj1g3v2626020 Lj1g3v2626030 Lj1g3v2626220 Lj1g3v2627430 Lj1g3v2627480 Lj1g3v2627530 Lj1g3v2627570 Lj1g3v2634030 Lj1g3v2659310 Lj1g3v2660390 Lj1g3v2660400 Lj1g3v2682540 Lj1g3v2692570 Lj1g3v2724960 Lj1g3v2726040 Lj1g3v2728130 Lj1g3v2728160 Lj1g3v2741270 Lj1g3v2763490 Lj1g3v2765520
Lj1g3v2807920 Lj1g3v2808090 Lj1g3v2808100 Lj1g3v2808120 Lj1g3v2809190 Lj1g3v2811590 Lj1g3v2811630 Lj1g3v2837010 Lj1g3v2838090 Lj1g3v2838120 Lj1g3v2838190 Lj1g3v2840250 Lj1g3v2841310 Lj1g3v2842390 Lj1g3v2872770 Lj1g3v2872790 Lj1g3v2883820 Lj1g3v2883920 Lj1g3v2883950 Lj1g3v2893960 Lj1g3v2894980 Lj1g3v2896090 Lj1g3v2896110 Lj1g3v2908510 Lj1g3v2923020
Lj1g3v2938480 Lj1g3v2938510 Lj1g3v2938530 Lj1g3v2938540 Lj1g3v2939620 Lj1g3v2940660 Lj1g3v2941820 Lj1g3v2941830 Lj1g3v2941880 Lj1g3v2941900 Lj1g3v2941910 Lj1g3v2941920 Lj1g3v2941930 Lj1g3v2942060 Lj1g3v2953470 Lj1g3v2953500 Lj1g3v2953590 Lj1g3v2953630 Lj1g3v2975890 Lj1g3v2994510 Lj1g3v2994520 Lj1g3v3021070 Lj1g3v3021180 Lj1g3v3021190 Lj1g3v3023540
Lj1g3v3023740 Lj1g3v3023790 Lj1g3v3024040 Lj1g3v3040480 Lj1g3v3040490 Lj1g3v3051570 Lj1g3v3051580 Lj1g3v3053730 Lj1g3v3063840 Lj1g3v3063900 Lj1g3v3063980 Lj1g3v3074080 Lj1g3v3075100 Lj1g3v3075110 Lj1g3v3075140 Lj1g3v3075150 Lj1g3v3078240 Lj1g3v3103800 Lj1g3v3103940 Lj1g3v3105120 Lj1g3v3137850 Lj1g3v3138970 Lj1g3v3172180 Lj1g3v3172190 Lj1g3v3182280
Lj1g3v3182370 Lj1g3v3206740 Lj1g3v3217890 Lj1g3v3217970 Lj1g3v3218000 Lj1g3v3218020 Lj1g3v3218110 Lj1g3v3218150 Lj1g3v3231330 Lj1g3v3231370 Lj1g3v3244490 Lj1g3v3254660 Lj1g3v3289930 Lj1g3v3289940 Lj1g3v3289980 Lj1g3v3300040 Lj1g3v3313170 Lj1g3v3317410 Lj1g3v3317480 Lj1g3v3317530 Lj1g3v3318570 Lj1g3v3326400 Lj1g3v3328680 Lj1g3v3328870 Lj1g3v3328920
Lj1g3v3329010 Lj1g3v3329030 Lj1g3v3329040 Lj1g3v3329170 Lj1g3v3329180 Lj1g3v3329280 Lj1g3v3329290 Lj1g3v3329300 Lj1g3v3329320 Lj1g3v3329330 Lj1g3v3329460 Lj1g3v3329470 Lj1g3v3329570 Lj1g3v3329580 Lj1g3v3329590 Lj1g3v3329600 Lj1g3v3329700 Lj1g3v3329720 Lj1g3v3329810 Lj1g3v3329820 Lj1g3v3329890 Lj1g3v3329940 Lj1g3v3329970 Lj1g3v3329990 Lj1g3v3330180
Lj1g3v3330220 Lj1g3v3330240 Lj1g3v3330330 Lj1g3v3330340 Lj1g3v3330380 Lj1g3v3330420 Lj1g3v3330480 Lj1g3v3343890 Lj1g3v3343920 Lj1g3v3354050 Lj1g3v3354060 Lj1g3v3354090 Lj1g3v3354100 Lj1g3v3354110 Lj1g3v3355520 Lj1g3v3356560 Lj1g3v3368880 Lj1g3v3369910 Lj1g3v3370960 Lj1g3v3381020 Lj1g3v3381160 Lj1g3v3381170 Lj1g3v3381220 Lj1g3v3385900 Lj1g3v3385910
Lj1g3v3390040 Lj1g3v3392200 Lj1g3v3392210 Lj1g3v3402240 Lj1g3v3404350 Lj1g3v3404360 Lj1g3v3404420 Lj1g3v3404510 Lj1g3v3406610 Lj1g3v3406620 Lj1g3v3417770 Lj1g3v3438830 Lj1g3v3438890 Lj1g3v3438920 Lj1g3v3438960 Lj1g3v3440160 Lj1g3v3440170 Lj1g3v3440180 Lj1g3v3441220 Lj1g3v3441240 Lj1g3v3441330 Lj1g3v3441340 Lj1g3v3441460 Lj1g3v3441490 Lj1g3v3442630
Lj1g3v3443830 Lj1g3v3444040 Lj1g3v3444110 Lj1g3v3445310 Lj1g3v3457460 Lj1g3v3457470 Lj1g3v3458580 Lj1g3v3458590 Lj1g3v3458600 Lj1g3v3458830 Lj1g3v3462890 Lj1g3v3462900 Lj1g3v3466110 Lj1g3v3477170 Lj1g3v3529480 Lj1g3v3556830 Lj1g3v3556840 Lj1g3v3556940 Lj1g3v3556960 Lj1g3v3556980 Lj1g3v3557030 Lj1g3v3580340 Lj1g3v3580480 Lj1g3v3580700 Lj1g3v3593840
Lj1g3v3593860 Lj1g3v3593870 Lj1g3v3594900 Lj1g3v3596010 Lj1g3v3597210 Lj1g3v3597230 Lj1g3v3608340 Lj1g3v3608420 Lj1g3v3631670 Lj1g3v3631680 Lj1g3v3641920 Lj1g3v3641980 Lj1g3v3642090 Lj1g3v3642110 Lj1g3v3642120 Lj1g3v3645350 Lj1g3v3646370 Lj1g3v3646390 Lj1g3v3646460 Lj1g3v3646510 Lj1g3v3648770 Lj1g3v3648780 Lj1g3v3648790 Lj1g3v3668840 Lj1g3v3690000
Lj1g3v3690410 Lj1g3v3704970 Lj1g3v3704980 Lj1g3v3717070 Lj1g3v3730410 Lj1g3v3740560 Lj1g3v3740580 Lj1g3v3750620 Lj1g3v3753770 Lj1g3v3754830 Lj1g3v3764980 Lj1g3v3766060 Lj1g3v3767240 Lj1g3v3768350 Lj1g3v3768350.2 Lj1g3v3768350.3 Lj1g3v3833810 Lj1g3v3833970 Lj1g3v3834040 Lj1g3v3834120 Lj1g3v3834180 Lj1g3v3834220 Lj1g3v3834230 Lj1g3v3834250 Lj1g3v3834270
Lj1g3v3834340 Lj1g3v3835580 Lj1g3v3835670 Lj1g3v3835790 Lj1g3v3835820 Lj1g3v3835830 Lj1g3v3846980 Lj1g3v3847000 Lj1g3v3847030 Lj1g3v3847150 Lj1g3v3847250 Lj1g3v3847270 Lj1g3v3847320 Lj1g3v3847370 Lj1g3v3848500 Lj1g3v3858550 Lj1g3v3870640 Lj1g3v3870650 Lj1g3v3891770 Lj1g3v3891790 Lj1g3v3891820 Lj1g3v3891870 Lj1g3v3891890 Lj1g3v3891960 Lj1g3v3892020
Lj1g3v3892240 Lj1g3v3892320 Lj1g3v3892360 Lj1g3v3892370 Lj1g3v3902490 Lj1g3v3902530 Lj1g3v3902800 Lj1g3v3902810 Lj1g3v3902830 Lj1g3v3902850 Lj1g3v3902900 Lj1g3v3904230 Lj1g3v3904320 Lj1g3v3904400 Lj1g3v3904430 Lj1g3v3904620 Lj1g3v3904630 Lj1g3v3905680 Lj1g3v3907770 Lj1g3v3917820 Lj1g3v3918110.2 Lj1g3v3918120 Lj1g3v3943620 Lj1g3v3944810 Lj1g3v3948110
Lj1g3v3948130 Lj1g3v3948150 Lj1g3v3948190 Lj1g3v3948250 Lj1g3v3958280 Lj1g3v3960380 Lj1g3v3964450 Lj1g3v3964460 Lj1g3v3964470 Lj1g3v3964540 Lj1g3v3964550 Lj1g3v3964600 Lj1g3v3964620 Lj1g3v3975190 Lj1g3v3975450 Lj1g3v3975500 Lj1g3v3975640 Lj1g3v3975650 Lj1g3v3975780 Lj1g3v3975940 Lj1g3v3978220 Lj1g3v3980450 Lj1g3v3981490 Lj1g3v3981500 Lj1g3v3992550
Lj1g3v4012820 Lj1g3v4012830 Lj1g3v4047170 Lj1g3v4058470 Lj1g3v4058480 Lj1g3v4058670 Lj1g3v4058680 Lj1g3v4069370 Lj1g3v4081470 Lj1g3v4081770 Lj1g3v4081860 Lj1g3v4081940 Lj1g3v4082110 Lj1g3v4083140 Lj1g3v4093250 Lj1g3v4093450 Lj1g3v4093460 Lj1g3v4093510 Lj1g3v4093530 Lj1g3v4103580 Lj1g3v4103590 Lj1g3v4105840 Lj1g3v4107000 Lj1g3v4107190 Lj1g3v4118230
Lj1g3v4118240 Lj1g3v4139420 Lj1g3v4139540.2 Lj1g3v4139550 Lj1g3v4139590 Lj1g3v4154910 Lj1g3v4156070 Lj1g3v4170190 Lj1g3v4171210 Lj1g3v4182260 Lj1g3v4202400 Lj1g3v4202410 Lj1g3v4225520 Lj1g3v4225560 Lj1g3v4226620 Lj1g3v4226790 Lj1g3v4251210 Lj1g3v4251250 Lj1g3v4275470 Lj1g3v4276570 Lj1g3v4287690 Lj1g3v4288710 Lj1g3v4288760 Lj1g3v4288780 Lj1g3v4288810
Lj1g3v4288910 Lj1g3v4288930 Lj1g3v4288960 Lj1g3v4288990 Lj1g3v4289000 Lj1g3v4289010 Lj1g3v4302190 Lj1g3v4315310 Lj1g3v4317470 Lj1g3v4317490 Lj1g3v4317500 Lj1g3v4317530 Lj1g3v4317580 Lj1g3v4317600 Lj1g3v4317660 Lj1g3v4317670 Lj1g3v4328800 Lj1g3v4361110 Lj1g3v4372170 Lj1g3v4393320 Lj1g3v4420040 Lj1g3v4433170 Lj1g3v4434230 Lj1g3v4446580 Lj1g3v4446700
Lj1g3v4446730 Lj1g3v4446740 Lj1g3v4446820 Lj1g3v4447070 Lj1g3v4449180 Lj1g3v4449200 Lj1g3v4449230 Lj1g3v4449240 Lj1g3v4450490 Lj1g3v4451560 Lj1g3v4451580 Lj1g3v4453650 Lj1g3v4483430 Lj1g3v4483460 Lj1g3v4483590 Lj1g3v4483780 Lj1g3v4483910 Lj1g3v4483920 Lj1g3v4483930 Lj1g3v4483940 Lj1g3v4484100 Lj1g3v4484130 Lj1g3v4484140 Lj1g3v4485290 Lj1g3v4515530
Lj1g3v4515610 Lj1g3v4515630 Lj1g3v4515640 Lj1g3v4515650 Lj1g3v4515890 Lj1g3v4515930 Lj1g3v4515960 Lj1g3v4516070 Lj1g3v4528350 Lj1g3v4528370 Lj1g3v4528460 Lj1g3v4528530 Lj1g3v4528540 Lj1g3v4528590 Lj1g3v4549020 Lj1g3v4551200 Lj1g3v4551230 Lj1g3v4551300 Lj1g3v4551330 Lj1g3v4554480 Lj1g3v4554620 Lj1g3v4565030 Lj1g3v4565040 Lj1g3v4575230 Lj1g3v4575250
Lj1g3v4575260 Lj1g3v4576290 Lj1g3v4578370 Lj1g3v4578630 Lj1g3v4578650 Lj1g3v4578730 Lj1g3v4578880 Lj1g3v4578960 Lj1g3v4579010 Lj1g3v4579220 Lj1g3v4579290 Lj1g3v4579300 Lj1g3v4579320 Lj1g3v4579420 Lj1g3v4580650 Lj1g3v4590690 Lj1g3v4590760 Lj1g3v4591190 Lj1g3v4591220 Lj1g3v4604410 Lj1g3v4604420 Lj1g3v4647630 Lj1g3v4647770 Lj1g3v4657810 Lj1g3v4668090
Lj1g3v4668130 Lj1g3v4690390 Lj1g3v4690430 Lj1g3v4690450 Lj1g3v4691490 Lj1g3v4691520 Lj1g3v4691540 Lj1g3v4691670 Lj1g3v4692810 Lj1g3v4692820 Lj1g3v4692840 Lj1g3v4692880.2 Lj1g3v4692880.3 Lj1g3v4692890 Lj1g3v4693050 Lj1g3v4694300 Lj1g3v4694320 Lj1g3v4695490 Lj1g3v4697630 Lj1g3v4703010 Lj1g3v4714110 Lj1g3v4714120 Lj1g3v4715180 Lj1g3v4716210 Lj1g3v4717330
Lj1g3v4717420 Lj1g3v4717430 Lj1g3v4717500 Lj1g3v4718520 Lj1g3v4721700 Lj1g3v4721710 Lj1g3v4727860 Lj1g3v4727880 Lj1g3v4728930 Lj1g3v4729020 Lj1g3v4729040 Lj1g3v4729120 Lj1g3v4729180 Lj1g3v4752620 Lj1g3v4752630 Lj1g3v4752640 Lj1g3v4752970 Lj1g3v4753050 Lj1g3v4753060 Lj1g3v4753360 Lj1g3v4763480 Lj1g3v4763580 Lj1g3v4763740 Lj1g3v4763780 Lj1g3v4763890
Lj1g3v4763920 Lj1g3v4763930 Lj1g3v4763940 Lj1g3v4763950 Lj1g3v4763970 Lj1g3v4763990 Lj1g3v4764010 Lj1g3v4764220 Lj1g3v4764320 Lj1g3v4764350 Lj1g3v4764500 Lj1g3v4764510 Lj1g3v4764680.2 Lj1g3v4764710 Lj1g3v4764720 Lj1g3v4765140 Lj1g3v4766270 Lj1g3v4777410 Lj1g3v4779460 Lj1g3v4790640 Lj1g3v4790660 Lj1g3v4790680 Lj1g3v4790690 Lj1g3v4790790 Lj1g3v4790820
Lj1g3v4790830 Lj1g3v4790850 Lj1g3v4790860 Lj1g3v4790870 Lj1g3v4790880 Lj1g3v4790890 Lj1g3v4804040 Lj1g3v4804110 Lj1g3v4804120 Lj1g3v4804130 Lj1g3v4806320 Lj1g3v4806350 Lj1g3v4807600 Lj1g3v4807640 Lj1g3v4807670 Lj1g3v4807710 Lj1g3v4808740 Lj1g3v4808750 Lj1g3v4819920 Lj1g3v4830300 Lj1g3v4830400 Lj1g3v4830410 Lj1g3v4830670 Lj1g3v4831790 Lj1g3v4831830
Lj1g3v4850530 Lj1g3v4862920 Lj1g3v4862940 Lj1g3v4864170 Lj1g3v4865550 Lj1g3v4875770 Lj1g3v4885850 Lj1g3v4895930 Lj1g3v4901130 Lj1g3v4902140 Lj1g3v4912160 Lj1g3v4913230 Lj1g3v4913240 Lj1g3v4916350 Lj1g3v4917410 Lj1g3v4918560 Lj1g3v4918570 Lj1g3v4918660 Lj1g3v4918720 Lj1g3v4918750 Lj1g3v4931120 Lj1g3v4931160 Lj1g3v4931290 Lj1g3v4931470 Lj1g3v4931580
Lj1g3v4931660 Lj1g3v4931680 Lj1g3v4931720 Lj1g3v4931730 Lj1g3v4931740 Lj1g3v4955140 Lj1g3v4955170 Lj1g3v4955180 Lj1g3v4955200 Lj1g3v4955310 Lj1g3v4957750 Lj1g3v4957790 Lj1g3v4959920 Lj1g3v4983070 Lj1g3v4998370 Lj1g3v4998380 Lj1g3v4999560 Lj1g3v5000590 Lj1g3v5000610 Lj1g3v5010670 Lj1g3v5020850 Lj1g3v5020880 Lj1g3v5021010 Lj1g3v5021020 Lj1g3v5021220
Lj1g3v5021240 Lj1g3v5032330 Lj1g3v5034530 Lj1g3v5034550 Lj1g3v5034680 Lj1g3v5034690 Lj1g3v5034870 Lj1g3v5048280 Lj1g3v5060350 Lj1g3v5060420 Lj1g3v5060750 Lj1g3v5060760 Lj1g3v5060960 Lj1g3v5061100 Lj1g3v5061110 Lj1g3v5061340 Lj1g3v5062490 Lj1g3v5062570 Lj1g3v5062690 Lj1g3v5062750 Lj1g3v5062780.4 Lj1g3v5062780.5 Lj2g3v0000120 Lj2g3v0000130 Lj2g3v0000250
